Valine, leucine and isoleucine degradation - Glycomyces sp. TRM65418
KEGG pathway gly00280
Organism: Glycomyces sp. TRM65418 (Prokaryotes > Bacteria > Actinomycetota > Glycomyces)
Derived from the reference map by orthology, which does not show that the pathway is active here.
Class: Metabolism > Amino acid metabolism

[Leucine degradation, leucine => acetoacetate + acetyl-CoA (module M00036, partly present)]
(1) L-Leucine <=> 4-Methyl-2-oxopentanoate. L-Leucine + 2-Oxoglutarate <=> 4-Methyl-2-oxopentanoate + L-Glutamate (R01090, EC 2.6.1.42). Catalysed by branched-chain amino acid aminotransferase: K3N28_14485.
(2) 4-Methyl-2-oxopentanoate + Enzyme N6-(lipoyl)lysine => [Dihydrolipoyllysine-residue (2-methylpropanoyl)transferase] S-(3-methylbutanoyl)dihydrolipoyllysine. 4-Methyl-2-oxopentanoate + Thiamin diphosphate <=> 3-Methyl-1-hydroxybutyl-ThPP + CO2 (R07601, EC 1.2.4.4). Catalysed by 2-oxoisovalerate dehydrogenase E1 component subunit alpha: pdhA (K3N28_16780); 2-oxoisovalerate dehydrogenase E1 component subunit beta: K3N28_16775. Then: 3-Methyl-1-hydroxybutyl-ThPP + Enzyme N6-(lipoyl)lysine <=> [Dihydrolipoyllysine-residue (2-methylpropanoyl)transferase] S-(3-methylbutanoyl)dihydrolipoyllysine + Thiamin diphosphate (R07602, EC 1.2.4.4). Catalysed by 2-oxoisovalerate dehydrogenase E1 component subunit alpha: pdhA; 2-oxoisovalerate dehydrogenase E1 component subunit beta: K3N28_16775.
(3) [Dihydrolipoyllysine-residue (2-methylpropanoyl)transferase] S-(3-methylbutanoyl)dihydrolipoyllysine => 3-Methylbutanoyl-CoA + Enzyme N6-(dihydrolipoyl)lysine. 3-Methylbutanoyl-CoA + Enzyme N6-(dihydrolipoyl)lysine <=> CoA + [Dihydrolipoyllysine-residue (2-methylpropanoyl)transferase] S-(3-methylbutanoyl)dihydrolipoyllysine (R04097, EC 2.3.1.168). Catalysed by 2-oxoisovalerate dehydrogenase E2 component (dihydrolipoyl transacylase): K3N28_16770.
(4) Enzyme N6-(dihydrolipoyl)lysine => Enzyme N6-(lipoyl)lysine. Enzyme N6-(dihydrolipoyl)lysine + NAD+ <=> Enzyme N6-(lipoyl)lysine + NADH + H+ (R07618, EC 1.8.1.4). Catalysed by dihydrolipoyl dehydrogenase: lpdA (K3N28_03975).
(5) From the product of step 3: 3-Methylbutanoyl-CoA => 3-Methylcrotonyl-CoA. 3-Methylbutanoyl-CoA + FAD <=> 3-Methylcrotonyl-CoA + FADH2 (R04095, EC 1.3.8.7). Catalysed by acyl-CoA dehydrogenase: K3N28_09025.
(6) 3-Methylcrotonyl-CoA => 3-Methylglutaconyl-CoA. Reaction R04138. No gene is listed for this step.
(7) 3-Methylglutaconyl-CoA <=> (S)-3-Hydroxy-3-methylglutaryl-CoA. Reaction R02085. No gene is listed for this step.
(8) (S)-3-Hydroxy-3-methylglutaryl-CoA => Acetoacetate. (S)-3-Hydroxy-3-methylglutaryl-CoA <=> Acetyl-CoA + Acetoacetate (R01360, EC 4.1.3.4). Catalysed by hydroxymethylglutaryl-CoA lyase: K3N28_13275.

[Further reactions]
- Propanoyl-CoA => (S)-Methylmalonyl-CoA. ATP + Propanoyl-CoA + HCO3- <=> ADP + Orthophosphate + (S)-Methylmalonyl-CoA (R01859, EC 6.4.1.3). Catalysed by acetyl-CoA/propionyl-CoA/long-chain acyl-CoA carboxylase, biotin carboxylase, biotin carboxyl carrier protein: K3N28_06570; propionyl-CoA/long-chain acyl-CoA carboxylase carboxyl transferase subunit: K3N28_07545.
- (S)-Methylmalonyl-CoA <=> (R)-Methylmalonyl-CoA. (R)-Methylmalonyl-CoA <=> (S)-Methylmalonyl-CoA (R02765, EC 5.1.99.1). Catalysed by methylmalonyl-CoA/ethylmalonyl-CoA epimerase: mce (K3N28_21815).
- (R)-Methylmalonyl-CoA <=> Succinyl-CoA (R00833, EC 5.4.99.2). Catalysed by methylmalonyl-CoA mutase, N-terminal domain: K3N28_06520.
- 3-Methyl-2-oxobutanoic acid + Thiamin diphosphate => 2-Methyl-1-hydroxypropyl-ThPP. 3-Methyl-2-oxobutanoic acid + Thiamin diphosphate <=> 2-Methyl-1-hydroxypropyl-ThPP + CO2 (R07599, EC 1.2.4.4). Catalysed by 2-oxoisovalerate dehydrogenase E1 component subunit alpha: pdhA; 2-oxoisovalerate dehydrogenase E1 component subunit beta: K3N28_16775.
- 2-Methyl-1-hydroxypropyl-ThPP + Enzyme N6-(lipoyl)lysine <=> [Dihydrolipoyllysine-residue (2-methylpropanoyl)transferase] S-(2-methylpropanoyl)dihydrolipoyllysine + Thiamin diphosphate (R07600, EC 1.2.4.4). Catalysed by 2-oxoisovalerate dehydrogenase E1 component subunit alpha: pdhA; 2-oxoisovalerate dehydrogenase E1 component subunit beta: K3N28_16775.
- (S)-3-Methyl-2-oxopentanoic acid + Thiamin diphosphate => 2-Methyl-1-hydroxybutyl-ThPP. (S)-3-Methyl-2-oxopentanoic acid + Thiamin diphosphate <=> 2-Methyl-1-hydroxybutyl-ThPP + CO2 (R07603, EC 1.2.4.4). Catalysed by 2-oxoisovalerate dehydrogenase E1 component subunit alpha: pdhA; 2-oxoisovalerate dehydrogenase E1 component subunit beta: K3N28_16775.
- Enzyme N6-(lipoyl)lysine + 2-Methyl-1-hydroxybutyl-ThPP => [Dihydrolipoyllysine-residue (2-methylpropanoyl)transferase] S-(2-methylbutanoyl)dihydrolipoyllysine + Thiamin diphosphate. 2-Methyl-1-hydroxybutyl-ThPP + Enzyme N6-(lipoyl)lysine <=> [Dihydrolipoyllysine-residue (2-methylpropanoyl)transferase] S-(2-methylbutanoyl)dihydrolipoyllysine + Thiamin diphosphate (R07604, EC 1.2.4.4). Catalysed by 2-oxoisovalerate dehydrogenase E1 component subunit alpha: pdhA; 2-oxoisovalerate dehydrogenase E1 component subunit beta: K3N28_16775.
- [Dihydrolipoyllysine-residue (2-methylpropanoyl)transferase] S-(2-methylbutanoyl)dihydrolipoyllysine => (S)-2-Methylbutanoyl-CoA + Enzyme N6-(dihydrolipoyl)lysine. (S)-2-Methylbutanoyl-CoA + Enzyme N6-(dihydrolipoyl)lysine <=> CoA + [Dihydrolipoyllysine-residue (2-methylpropanoyl)transferase] S-(2-methylbutanoyl)dihydrolipoyllysine (R03174, EC 2.3.1.168). Catalysed by 2-oxoisovalerate dehydrogenase E2 component (dihydrolipoyl transacylase): K3N28_16770.
- (S)-2-Methylbutanoyl-CoA => 2-Methylbut-2-enoyl-CoA. (S)-2-Methylbutanoyl-CoA + Acceptor <=> 2-Methylbut-2-enoyl-CoA + Reduced acceptor (R03172, EC 1.3.8.5, 1.3.8.7). Catalysed by acyl-CoA dehydrogenase: K3N28_09025; short-chain 2-methylacyl-CoA dehydrogenase: K3N28_16000.
- 2-Methylacetoacetyl-CoA => Propanoyl-CoA + Acetyl-CoA. Propanoyl-CoA + Acetyl-CoA <=> CoA + 2-Methylacetoacetyl-CoA (R00927, EC 2.3.1.16). Catalysed by acetyl-CoA acyltransferase: K3N28_17005, K3N28_17465.
- Acetyl-CoA <=> Acetoacetyl-CoA. 2 Acetyl-CoA <=> CoA + Acetoacetyl-CoA (R00238, EC 2.3.1.16, 2.3.1.9). Catalysed by acetyl-CoA C-acetyltransferase: K3N28_09005, K3N28_21810; acetyl-CoA acyltransferase: K3N28_17005, K3N28_17465.
- [Dihydrolipoyllysine-residue (2-methylpropanoyl)transferase] S-(2-methylpropanoyl)dihydrolipoyllysine => 2-Methylpropanoyl-CoA + Enzyme N6-(dihydrolipoyl)lysine. 2-Methylpropanoyl-CoA + Enzyme N6-(dihydrolipoyl)lysine <=> CoA + [Dihydrolipoyllysine-residue (2-methylpropanoyl)transferase] S-(2-methylpropanoyl)dihydrolipoyllysine (R02662, EC 2.3.1.168). Catalysed by 2-oxoisovalerate dehydrogenase E2 component (dihydrolipoyl transacylase): K3N28_16770.
- 2-Methylpropanoyl-CoA => 2-Methylprop-2-enoyl-CoA. 2-Methylpropanoyl-CoA + Acceptor <=> 2-Methylprop-2-enoyl-CoA + Reduced acceptor (R02661, EC 1.3.8.5, 1.3.8.7). Catalysed by acyl-CoA dehydrogenase: K3N28_09025; short-chain 2-methylacyl-CoA dehydrogenase: K3N28_16000.
- (S)-3-Hydroxyisobutyrate <=> (S)-Methylmalonate semialdehyde. (S)-3-Hydroxyisobutyrate + NAD+ <=> (S)-Methylmalonate semialdehyde + NADH + H+ (R05066, EC 1.1.1.31). Catalysed by 3-hydroxyisobutyrate dehydrogenase: K3N28_08420, K3N28_18955.
- (S)-Methylmalonate semialdehyde => Methylmalonate. (S)-Methylmalonate semialdehyde + NAD+ + H2O <=> Methylmalonate + NADH + H+ (R03869, EC 1.2.1.3). Catalysed by aldehyde dehydrogenase (NAD+): K3N28_06495, K3N28_16045.
- Acetoacetate => Acetoacetyl-CoA. ATP + Acetoacetate + CoA <=> AMP + Diphosphate + Acetoacetyl-CoA (R01357, EC 6.2.1.16). Catalysed by acetoacetyl-CoA synthetase: K3N28_06980.
- L-Valine <=> 3-Methyl-2-oxobutanoic acid. L-Valine + 2-Oxoglutarate <=> 3-Methyl-2-oxobutanoic acid + L-Glutamate (R01214, EC 2.6.1.42). Catalysed by branched-chain amino acid aminotransferase: K3N28_14485.
- L-Valine <=> 3-Methyl-2-oxobutanoic acid. L-Valine + H2O + NAD+ <=> 3-Methyl-2-oxobutanoic acid + Ammonia + NADH + H+ (R01434, EC 1.4.1.23). Catalysed by valine dehydrogenase (NAD+): K3N28_16720.
- 2-Methyl-3-oxopropanoate => Propanoyl-CoA. 2-Methyl-3-oxopropanoate + CoA + NAD+ <=> Propanoyl-CoA + CO2 + NADH + H+ (R00922, EC 1.2.1.27). Catalysed by malonate-semialdehyde dehydrogenase (acetylating) / methylmalonate-semialdehyde dehydrogenase: K3N28_22160.
- L-Isoleucine <=> (S)-3-Methyl-2-oxopentanoic acid. L-Isoleucine + 2-Oxoglutarate <=> (S)-3-Methyl-2-oxopentanoic acid + L-Glutamate (R02199, EC 2.6.1.42). Catalysed by branched-chain amino acid aminotransferase: K3N28_14485.
